Phosphonate and phosphinate metabolism - Amphiura filiformis
KEGG pathway afil00440
Organism: Amphiura filiformis (Eukaryotes > Animals > other Deuterostomes > Echinoderms)
Derived from the reference map by orthology, which does not show that the pathway is active here.
Only part of this genome's gene assignments is listed here.
Class: Metabolism > Metabolism of other amino acids

Natural products containing carbon-phosphorous bonds, so-called C-P compounds, are derivatives of phosphonate and phosphinate with substitution of alkyl group for hydrogen of phosphorus-hydrogen bonds. C-P compounds have been found in many organisms, but only protists and bacteria, mostly Actinobacteria, have biosynthetic capacity. A common reaction in the biosynthetic pathway is C-P bond forming reaction from phosphoenolpyruvate (PEP) to phosphonopyruvate (PnPy) catalyzed by PEP phosphomutase. 2-Aminoethylphosphonate (AEP) is the most abundant C-P compound in the natural world. AEP derivatives include phosphonoprotein, phosphonoglycan, and phosphonolipid. Other known C-P compounds are bioactive substances used in medicine (antibiotics) and agriculture (herbicide) such as fosfomycin, FR-33289, rhizocticin, and bialaphos.

Reactions:
2-Aminoethylphosphonate => CMP-2-aminoethylphosphonate. CTP + 2-Aminoethylphosphonate <=> Diphosphate + CMP-2-aminoethylphosphonate (R04247, EC 2.7.7.14). Catalysed by ethanolamine-phosphate cytidylyltransferase: 140144874, 140156353.
CMP-2-aminoethylphosphonate => Diacylglyceryl-2-aminoethylphosphonate. CMP-2-aminoethylphosphonate + 1,2-Diacyl-sn-glycerol <=> CMP + Diacylglyceryl-2-aminoethylphosphonate (R04920, EC 2.7.8.1). Catalysed by ethanolaminephosphotransferase: 140165868.
N-Trimethyl-2-aminoethylphosphonate => CMP-N-trimethyl-2-aminoethylphosphonate. CTP + N-Trimethyl-2-aminoethylphosphonate <=> Diphosphate + CMP-N-trimethyl-2-aminoethylphosphonate (R02590, EC 2.7.7.15). Catalysed by choline-phosphate cytidylyltransferase: 140155060.
CMP-N-trimethyl-2-aminoethylphosphonate => Diacylglyceryl-N-trimethyl-2-aminoethylphosphonate. CMP-N-trimethyl-2-aminoethylphosphonate + 1,2-Diacyl-sn-glycerol <=> CMP + Diacylglyceryl-N-trimethyl-2-aminoethylphosphonate (R04922, EC 2.7.8.2). Catalysed by diacylglycerol cholinephosphotransferase: 140155202.
